Gluconeogenesis in Methylophaga muralis

Class: Carbohydrate biosynthesis. Proteins placed by automatic annotation (unreviewed entries).

Member: pyruvate, water dikinase (EC 2.7.9.2). Genes: ppsA (A9E74_02747, A0A1E3GN48)
  pyruvate + ATP + H2O = phosphoenolpyruvate + AMP + phosphate + 2 H(+) [RHEA:11364]
Member: glucose-6-phosphate isomerase (EC 5.3.1.9). Genes: pgi_1 (A9E74_01080, A0A1E3GT03)
  alpha-D-glucose 6-phosphate = beta-D-fructose 6-phosphate [RHEA:11816]
Member: triose-phosphate isomerase (EC 5.3.1.1). Genes: tpiA (A9E74_00340, A0A1E3GV15)
  D-glyceraldehyde 3-phosphate = dihydroxyacetone phosphate [RHEA:18585]
